Flp/Tad pili in Pseudalkalibacillus hwajinpoensis KcN21-2

Genome GCF_020524205.2 (Bacilli); 9 of 12 orthologous groups present.

- CpaA, Flp/Tad pilus assembly peptidase CpaA/TadV (COG4960): LC071_RS19275 (WP_226612245.1, 166 aa)
- CpaB, Flp/Tad pilus assembly protein CpaB/RcpC (COG3745): LC071_RS19290 (WP_226612248.1, 187 aa)
- CpaE, Flp/Tad pilus assembly ATPase CpaE/TadZ, contains N-terminal REC/TadZ_N domain (COG4963): LC071_RS19295 (WP_226612250.1, 391 aa)
- CpaF, Flp/Tad pilus assembly ATPase CpaF/TadA (COG4962): LC071_RS19300 (WP_226612252.1, 443 aa)
- Flp, Flp/Tad pilus pilin protein Flp (COG3847): LC071_RS19270 (WP_226612243.1, 56 aa)
- TadB, Flp/Tad pilus assembly platform protein TadB (COG4965): LC071_RS19305 (WP_226612254.1, 319 aa)
- TadC, Flp/Tad pilus assembly platform protein TadC (COG2064): LC071_RS19310 (WP_306109191.1, 308 aa)
- TadD, Flp/Tad pilus assembly pilotin TadD, contains TPR repeats (COG5010): LC071_RS02505 (WP_226613740.1, 424 aa)
- TadE, Flp/Tad pilus assembly protein TadE/TadG (TadG includes C-terminal von Willebrand factor A (vWFA) domain) (COG4961): LC071_RS19280 (WP_226612246.1, 124 aa), LC071_RS19285 (WP_226612247.1, 298 aa)
Not found in this genome: CpaC (COG4964), RcpB (COG6008), TadF (COG6007)
